L-arginine degradation via ADI pathway in Micromonospora eburnea

Class: Amino-acid degradation. Proteins placed by automatic annotation (unreviewed entries).

Sub-pathway: carbamoyl phosphate from L-arginine
Step 1 of 2: arginine deiminase (EC 3.5.3.6). Genes: arcA (GA0070604_6198, A0A1C6VP80)
  L-arginine + H2O = L-citrulline + NH4(+) [RHEA:19597]
